Organism: Ananas comosus
Source: PineappleCyc enzyme list, placed on PMN pathways by enzyme name (computationally predicted pathway/genome database)

Reactions in order:
1. UDP-α-D-glucose + H2O + 2 NAD+ => UDP-α-D-glucuronate + 2 NADH + 3 H+ (EC 1.1.1.22)
   enzyme: UDP-glucose 6-dehydrogenase, encoded by Aco004861, Aco012399, Aco003871
2. UDP-α-D-glucuronate + H+ => UDP-α-D-xylose + CO2 (EC 4.1.1.35)
   enzyme: UDP-xylose synthase, encoded by Aco000531, Aco031180, Aco015038, Aco000713, Aco012446, Aco014090, Aco009457, Aco002467, Aco018562, Aco009738, Aco019068, Aco018559, Aco001466, Aco001495, Aco025505, Aco001853, Aco007006

Genes (20): Aco004861, Aco012399, Aco003871, Aco000531, Aco031180, Aco015038, Aco000713, Aco012446, Aco014090, Aco009457, Aco002467, Aco018562, Aco009738, Aco019068, Aco018559, Aco001466, Aco001495, Aco025505, Aco001853, Aco007006

Pathway name: UDP-α-D-xylose biosynthesis

Identifier: PWY-4821
Synonyms: UDP-xylose biosynthesis; UDP-D-xylose biosynthesis
Pathway class: UDP-sugar Biosynthesis
Part of: UDP-sugars interconversion
Sub-pathways: UDP-α-D-glucuronate biosynthesis (from UDP-glucose)
Linked pathways: UDP-α-D-glucose -> UDP-α-D-glucose biosynthesis I
Evidence in the reference record: computational

Summary (from the reference record of this pathway):
General Information: UDP-xylose (UDP-Xyl) is a nucleotide sugar involved in the synthesis of diverse plant cell wall hemicellulose (xyloglucan, xylan) and minor plant metabolites. Moreover, UDP-Xyl is required for the synthesis of glycoproteins, animal proteoglycans and fungal polysaccharides (for review see [PMID 12481102]). This Pathway in Plants: In plants, the biosynthesis of UDP-Xyl occurs both in the cytosol and in membrane-bound compartments. The major biosynthesis route occurs through the conversion of UDP-glucose (UDP-Glc). This conversion involves two enzymatic steps: the oxidation of UDP-Glc to UDP-glucuronate (UDP-GlcA) by a UDP-Glc dehydrogenase and the subsequent decarboxylation to UDP-Xyl by a UDP-GlcA decarboxylase. Regulation of these enzymes is important in understanding the partitioning of carbon into hemicellulose away from starch, sucrose and cellulose, which are irreversible processes. Biochemical evidence suggests that the timing of expression of UDP-Glc dehydrogenase and to some extent that of UDP-GlcA decarboxylase may control the flux of carbon into hemicellulose in vascular differentiating tissues. Key Notes on the Enzymes: In plants, two different types of UDP-Glc dehydrogenases have been identified so far: the first type, exemplified by the UDP-Glc dehydrogenase isolated from soybean nodules [PMID 8938413], has a unique catalytic activity towards UDP-Glc (EC 1.1.1.22); the second type exemplified by the mammalian-like tobacco dehydrogenase [PMID 15821883] has dual dehydrogenase activities towards UDP-Glc (EC 1.1.1.22) and ethanol (EC 1.1.1.1). Similarly, biochemical analysis of UDP-glucuronate decarboxylases suggests that this enzyme may come in different forms [PMID 15821883].
